Organism: Pseudoalteromonas denitrificans DSM 6059. Proteins placed by automatic annotation (unreviewed entries).

Member: phosphatidylglycerol--prolipoprotein diacylglyceryl transferase (EC 2.5.1.145). Genes: lgt (SAMN02745724_02399, A0A1I1LTQ6)
  L-cysteinyl-[prolipoprotein] + a 1,2-diacyl-sn-glycero-3-phospho-(1'-sn-glycerol) = an S-1,2-diacyl-sn-glyceryl-L-cysteinyl-[prolipoprotein] + sn-glycerol 1-phosphate + H(+) [RHEA:56712]

Pathway: lipoprotein biosynthesis (diacylglyceryl transfer) (protein modification) in Pseudoalteromonas denitrificans DSM 6059.
